Organism: Ammonifex degensii KC4, genome GCF_000024605.1 (Clostridia); 3 of 4 orthologous groups of one pathway present.

- SerA, Phosphoglycerate dehydrogenase (COG0111; EC 1.1.1.95): ADEG_RS00050 (WP_012818167.1, 527 aa)
- SerB, Phosphoserine phosphatase (COG0560; EC 3.1.3.3): ADEG_RS06135 (WP_015739200.1, 225 aa)
- GlyA, Glycine/serine hydroxymethyltransferase (COG0112; EC 2.1.2.1): ADEG_RS00335 (WP_277996046.1, 414 aa)
Not found in this genome: SerC (COG1932)

Pathway or system: Serine biosynthesis.
